Organism: Chondrus crispus
Source: MapMan bin assignment (Mercator4 X4, Ensembl Plants 39)

Genes assigned to this bin (1):
- CHC_T00008744001 (glycerol kinase)

MapMan bin: Lipid metabolism > lipid degradation > glycerol degradation > glycerol kinase
Identifier: 5.7.4.2
Parent bin: Lipid metabolism > lipid degradation > glycerol degradation
